Coenzyme metabolism > S-adenosyl methionine (SAM) cycle > S-adenosyl methionine synthetase
Pisum sativum, MapMan bin assignment (PLAZA 5.0)

Identifier: 7.3.1
Parent bin: Coenzyme metabolism > S-adenosyl methionine (SAM) cycle

Genes assigned to this bin (5):
Psat0ss1196g0320 Psat3g042160 Psat1g018040 Psat3g018200 Psat6g074640
